Organism: Marinifilum breve. Proteins placed by automatic annotation (unreviewed entries).

Member: aconitate hydratase (EC 4.2.1.3); 2-methylisocitrate dehydratase (EC 4.2.1.99). Genes: DF185_08920 (A0A2V4A2N0)
  citrate = D-threo-isocitrate [RHEA:10336]
  (2S,3R)-3-hydroxybutane-1,2,3-tricarboxylate = 2-methyl-cis-aconitate + H2O [RHEA:17941]

Pathway: propanoate degradation (organic acid metabolism) in Marinifilum breve.
